Protoporphyrin-IX biosynthesis in Chloroflexus aurantiacus J-10-fl

Class: Porphyrin-containing compound metabolism. Proteins placed by automatic annotation (unreviewed entries).

Sub-pathway: coproporphyrinogen-III from 5-aminolevulinate
Step 1 of 4: porphobilinogen synthase (EC 4.2.1.24). Genes: Caur_2596 (A9WIS5)
  2 5-aminolevulinate = porphobilinogen + 2 H2O + H(+) [RHEA:24064]
Step 2 of 4: hydroxymethylbilane synthase (EC 2.5.1.61). Genes: hemC (Caur_2594, A9WIS3)
  4 porphobilinogen + H2O = hydroxymethylbilane + 4 NH4(+) [RHEA:13185]

Sub-pathway: protoporphyrinogen-IX from coproporphyrinogen-III (AdoMet route)
Step 1 of 1: coproporphyrinogen dehydrogenase (EC 1.3.98.3). Genes: Caur_0644 (A9WFE6)
  coproporphyrinogen III + 2 S-adenosyl-L-methionine = protoporphyrinogen IX + 2 5'-deoxyadenosine + 2 L-methionine + 2 CO2 [RHEA:15425]
